7-cyano-7-deazaguanine biosynthesis in Pseudomonas panipatensis

Class: Purine metabolism. Proteins placed by automatic annotation (unreviewed entries).

Member: 6-carboxytetrahydropterin synthase (EC 4.1.2.50). Genes: SAMN05216272_101824 (A0A1G8CXI7)
  7,8-dihydroneopterin 3'-triphosphate + H2O = 6-carboxy-5,6,7,8-tetrahydropterin + triphosphate + acetaldehyde + 2 H(+) [RHEA:27966]
Member: 7-carboxy-7-deazaguanine synthase (EC 4.3.99.3). Genes: queE (SAMN05216272_104389, A0A1G8GP23)
  6-carboxy-5,6,7,8-tetrahydropterin + H(+) = 7-carboxy-7-carbaguanine + NH4(+) [RHEA:27974]
Member: 7-cyano-7-deazaguanine synthase (EC 6.3.4.20). Genes: queC (SAMN05216272_104388, A0A1G8GNP3)
  7-carboxy-7-carbaguanine + NH4(+) + 2 ATP = 7-cyano-7-carbaguanine + 2 AMP + 2 diphosphate + 2 H(+) [RHEA:27982]
